Organism: Candidatus Competibacter denitrificans Run_A_D11. Proteins placed by automatic annotation (unreviewed entries).

Member: UDP-glucose 4-epimerase (EC 5.1.3.2). Genes: galE (BN873_210138, W6M2Z9)
  UDP-alpha-D-glucose = UDP-alpha-D-galactose [RHEA:22168]

Pathway: galactose metabolism (carbohydrate metabolism) in Candidatus Competibacter denitrificans Run_A_D11.
